Pathway: Chagas disease - Dipodomys merriami (Merriam's kangaroo rat)
KEGG pathway dmer05142
Organism: Dipodomys merriami (Merriam's kangaroo rat) (Eukaryotes > Animals > Mammals > Rodents)
Genes are placed on KEGG's reference pathway by orthology. The organism may not use every step.
Only part of this genome's gene assignments is listed here.
Class: Human Diseases > Infectious disease: parasitic

Trypanosoma cruzi is an intracellular protozoan parasite that causes Chagas disease, also called American trypanosomiasis. The parasite life cycle involves hematophagous reduviid bugs as vectors. Once parasites enter the host body, they invade diverse host cells including cardiomyocytes. Establishment of infection depends on various parasite molecules such as cruzipain, oligopeptidase B, and trans-sialidase that activate Ca2+ signaling. Internalized parasites escape from the parasitophorous vacuole using secreted pore-forming TcTOX molecule and replicate in the cytosol. Multiplied parasites eventually lyse infected host cells and are released in the circulation. During these events, the parasites manipulate host innate immunity and elicit cardiomyocyte hypertrophy. T lymphocyte responses are also disturbed.

[Interactions and regulation (reference wiring, genes placed by orthology)]
* Tlr4 indirectly activates Ticam1.
* Ticam1 indirectly induces expression of Ifnb1 and Ccl5.
* Ifng activates Ifngr1/Ifngr2.
* Ifngr1/Ifngr2 indirectly activates Nos2.
* Tnf activates Tnfrsf1a.
* Tnfrsf1a indirectly activates Nos2.
* The complex of Tlr6 + Tlr2 activates Myd88.
* Myd88 activates Irak1/Irak4.
* Myd88 indirectly activates Nos2.
* Irak1/Irak4 activates Traf6.
* Traf6 indirectly activates Map2k4 and Ikbkg/Chuk/Ikbkb.
* Traf6 indirectly activates Mapk1/138841723 [ERK] and Mapk12/Mapk13/Mapk14 by phosphorylation.
* Map2k4 activates Mapk9/Mapk10/Mapk8 by phosphorylation.
* Mapk9/Mapk10/Mapk8 activates Fos/Jun by phosphorylation.
* Fos/Jun induces expression of Ifnb1, Ccl5, Tnf, Il12a/Il12b, Il6, Cxcl8 and 138830360 [CCL3]/138830361 [CCL3].
* Mapk12/Mapk13/Mapk14 activates Fos/Jun.
* Mapk12/Mapk13/Mapk14 indirectly activates Ppp2r1a group (Ppp2r1a, Ppp2r1b, Ppp2r2d, Ppp2r2a, Ppp2r2b, Ppp2ca, Ppp2cb, 138808184 [PPP2R2], 138826550 [PPP2R2]).
* Ppp2r1a group inhibits Irak1/Irak4 by dephosphorylation.
* Mapk1/138841723 [ERK] activates Fos/Jun.
* Ikbkg/Chuk/Ikbkb phosphorylates Nfkbia.
* Nfkbia dissociates from Nfkb1/138818806 [RELA].
* Nfkb1/138818806 [RELA] activates Ppp2r1a group.
* Nfkb1/138818806 [RELA] induces expression of Il1b.
* 138807660 [TLR9] activates Myd88.
* 138803525 [CALR]/138817755 [CALR] inhibits C1qb.
* Il10 indirectly inhibits Nos2.
* Tgfb2 group (Tgfb2, Tgfb3, 138811181 [TGFB1], 138812781 [TGFB1]) indirectly inhibits Nos2.
* Ace/138830531 [ACE] inhibits Kng1.
* Kng1 activates Bdkrb2.
* Bdkrb2 activates Gna11/138837019 [GNAQ]/138807567 [GNA11].
* Gna11/138837019 [GNAQ]/138807567 [GNA11] indirectly activates Plcb2 group (Plcb2, Plcb1, Plcb4, 138806839 [PLCB], 138824260 [PLCB]).
* Gnai1 group (Gnai1, Gnai2, Gnai3, Gnao1) indirectly activates Plcb2 group.
* Gnal indirectly activates Adcy1.
* Pik3r3 group (Pik3r3, Pik3r2, Pik3r1, Pik3ca, Pik3cb, Pik3cd, 138827160 [PIK3CA_B_D]) activates Akt3/138811222 [AKT] via Phosphatidylinositol-3,4,5-trisphosphate.
* 138818231 [TNFSF6]/138819730 [TNFSF6] activates Fas.
* Fas activates Fadd.
* Fadd activates Casp8.
* Fadd binds Cflar.
* Cflar inhibits Casp8.
* Tnfrsf1a indirectly activates Fadd.
* The complex of Tgfbr1 + Tgfbr2 activates Smad2 by phosphorylation.
* Smad2 induces expression of Serpine1.
* Fas indirectly activates Casp8.
* Casp8 indirectly activates Nfkbia.
* Nfkb1/138818806 [RELA] induces expression of Il2.
* Cd247 indirectly activates Casp8.

[Genes]
* Pik3ca (138806468): phosphatidylinositol-4,5-bisphosphate 3-kinase catalytic subunit alpha/beta/delta [K00922; EC 2.7.1.153]
* Pik3cb (138816015): phosphatidylinositol-4,5-bisphosphate 3-kinase catalytic subunit alpha/beta/delta [K00922; EC 2.7.1.153]
* 138827160: phosphatidylinositol-4,5-bisphosphate 3-kinase catalytic subunit alpha/beta/delta [K00922; EC 2.7.1.153]
* Pik3cd (138838149): phosphatidylinositol-4,5-bisphosphate 3-kinase catalytic subunit alpha/beta/delta [K00922; EC 2.7.1.153]
* 138830531: peptidyl-dipeptidase A [K01283; EC 3.4.15.1]
* Ace (138830865): peptidyl-dipeptidase A [K01283; EC 3.4.15.1]
* Fadd (138818686): FAS-associated death domain protein [K02373]
* Nfkb1 (138826947): nuclear factor NF-kappa-B p105 subunit [K02580]
* Pik3r3 (138803392): phosphoinositide-3-kinase regulatory subunit alpha/beta/delta [K02649]
* Pik3r2 (138817677): phosphoinositide-3-kinase regulatory subunit alpha/beta/delta [K02649]
* Pik3r1 (138832963): phosphoinositide-3-kinase regulatory subunit alpha/beta/delta [K02649]
* Tnf (138827774): (RefSeq) tumor necrosis factor [K03156]
* Tnfrsf1a (138815608): (RefSeq) tumor necrosis factor receptor superfamily member 1A [K03158]
* Traf6 (138833973): TNF receptor-associated factor 6 [K03175; EC 2.3.2.27]
* Ppp2r1a (138812712): serine/threonine-protein phosphatase 2A regulatory subunit A [K03456]
* Ppp2r1b (138838922): serine/threonine-protein phosphatase 2A regulatory subunit A [K03456]
* Kng1 (138832212): (RefSeq) kininogen-1 isoform X1 [K03898]
* Bdkrb2 (138810467): bradykinin receptor B2 [K03916]
* Serpine1 (138804796): plasminogen activator inhibitor 1 [K03982]
* C1qb (138838326): complement C1q subcomponent subunit B [K03987]
* C3 (138817686): complement component 3 [K03990]
* 138808184: serine/threonine-protein phosphatase 2A regulatory subunit B [K04354]
* Ppp2r2d (138819858): serine/threonine-protein phosphatase 2A regulatory subunit B [K04354]
* Ppp2r2a (138823385): serine/threonine-protein phosphatase 2A regulatory subunit B [K04354]
* 138826550: serine/threonine-protein phosphatase 2A regulatory subunit B [K04354]
* Ppp2r2b (138837473): serine/threonine-protein phosphatase 2A regulatory subunit B [K04354]
* Mapk1 (138808266): mitogen-activated protein kinase 1 [K04371; EC 2.7.11.24]
* 138841723: mitogen-activated protein kinase 3 [K04371; EC 2.7.11.24]
* Fos (138832169): proto-oncogene protein c-fos [K04379]
* Ppp2ca (138807917): serine/threonine-protein phosphatase 2A catalytic subunit [K04382; EC 3.1.3.16]
* Ppp2cb (138823191): serine/threonine-protein phosphatase 2A catalytic subunit [K04382; EC 3.1.3.16]
* Tgfbr2 (138816606): TGF-beta receptor type-2 [K04388; EC 2.7.11.30]
* 138818231: tumor necrosis factor ligand superfamily member 6-like [K04389]
* 138819730: tumor necrosis factor ligand superfamily member 6-like [K04389]
* Fas (138826105): (RefSeq) tumor necrosis factor receptor superfamily member 6 [K04390]
* Casp8 (138809266): caspase 8 [K04398; EC 3.4.22.61]
* Map2k4 (138830556): mitogen-activated protein kinase kinase 4 [K04430; EC 2.7.12.2]
* Mapk9 (138807956): mitogen-activated protein kinase 8/9/10 (c-Jun N-terminal kinase) [K04440; EC 2.7.11.24]
* Mapk10 (138820600): mitogen-activated protein kinase 8/9/10 (c-Jun N-terminal kinase) [K04440; EC 2.7.11.24]
* Mapk8 (138825964): mitogen-activated protein kinase 8/9/10 (c-Jun N-terminal kinase) [K04440; EC 2.7.11.24]
* Mapk12 (138811934): p38 MAP kinase [K04441; EC 2.7.11.24]
* Mapk13 (138828128): p38 MAP kinase [K04441; EC 2.7.11.24]
* Mapk14 (138828129): p38 MAP kinase [K04441; EC 2.7.11.24]
* Jun (138803313): transcription factor AP-1 [K04448]
* 138811222: RAC-beta serine/threonine-protein kinase [K04456; EC 2.7.11.1]
* Akt3 (138841229): RAC-gamma serine/threonine-protein kinase isoform X1 [K04456; EC 2.7.11.1]
* Chuk (138809011): inhibitor of nuclear factor kappa-B kinase subunit alpha [K04467; EC 2.7.11.10]
* Smad2 (138832007): mothers against decapentaplegic homolog 2 [K04500]
* Il1b (138821217): (RefSeq) interleukin-1 beta [K04519]
* Gnao1 (138806908): guanine nucleotide-binding protein G(o) subunit alpha [K04534]
* Gnai1 (138809620): guanine nucleotide-binding protein G(i) subunit alpha [K04630]
* Gnai2 (138815926): guanine nucleotide-binding protein G(i) subunit alpha [K04630]
* Gnai3 (138816459): guanine nucleotide-binding protein G(i) subunit alpha [K04630]
* Gnal (138832142): guanine nucleotide-binding protein G(olf) subunit alpha [K04633]
* 138837019: guanine nucleotide-binding protein G(q) subunit alpha [K04634]
* 138807567: guanine nucleotide-binding protein subunit alpha-11 [K04635]
* Gna11 (138813917): guanine nucleotide-binding protein subunit alpha-11 [K04635]
* Tgfbr1 (138819231): TGF-beta receptor type-1 [K04674; EC 2.7.11.30]
* Ifng (138837762): (RefSeq) interferon gamma [K04687]
* Cflar (138809264): CASP8 and FADD-like apoptosis regulator [K04724]
* Myd88 (138841649): myeloid differentiation primary response protein MyD88 [K04729]
* Irak1 (138839972): interleukin-1 receptor-associated kinase 1 [K04730; EC 2.7.11.1]
* Irak4 (138839718): interleukin-1 receptor-associated kinase 4 [K04733; EC 2.7.11.1]
* Nfkbia (138830337): NF-kappa-B inhibitor alpha [K04734]
* 138818806: transcription factor p65 isoform X1 [K04735]
* Ifngr1 (138819391): (RefSeq) interferon gamma receptor 1 [K05132]
* Ifngr2 (138832493): (RefSeq) interferon gamma receptor 2 [K05133]
* Il6 (138810239): (RefSeq) interleukin-6 [K05405]
* Il12a (138827320): (RefSeq) interleukin-12 subunit alpha [K05406]
* 138830360: C-C motif chemokine 3-like 1 [K05408]
* 138830361: C-C motif chemokine 3-like [K05408]
* Ifnb1 (138816942): (RefSeq) interferon beta [K05415]
* Il12b (138808079): (RefSeq) interleukin-12 subunit beta [K05425]
* Il2 (138826807): (RefSeq) interleukin-2 [K05429]
* Il10 (138841016): (RefSeq) interleukin-10 isoform X1 [K05443]
* Ticam1 (138817549): toll-like receptor adapter molecule 1 [K05842]
* 138806839: phosphatidylinositol phospholipase C, beta [K05858; EC 3.1.4.11]
* Plcb2 (138816201): phosphatidylinositol phospholipase C, beta [K05858; EC 3.1.4.11]
* Plcb1 (138816730): phosphatidylinositol phospholipase C, beta [K05858; EC 3.1.4.11]
* Plcb4 (138816731): phosphatidylinositol phospholipase C, beta [K05858; EC 3.1.4.11]
* 138824260: phosphatidylinositol phospholipase C, beta [K05858; EC 3.1.4.11]
* Cd247 (138835685): CD3Z antigen, zeta polypeptide [K06453]
* Ikbkb (138823137): inhibitor of nuclear factor kappa-B kinase subunit beta [K07209; EC 2.7.11.10]
* Ikbkg (138839958): inhibitor of nuclear factor kappa-B kinase subunit gamma [K07210]
* Adcy1 (138822054): adenylate cyclase 1 [K08041; EC 4.6.1.1]
* 138803525: calreticulin-like [K08057]
* 138817755: calreticulin [K08057]
* Cxcl8 (138820549): (RefSeq) interleukin-8 [K10030]
* Tlr2 (138826890): toll-like receptor 2 [K10159]
* Tlr4 (138820739): toll-like receptor 4 [K10160]
* 138807660: toll-like receptor 9 isoform X1 [K10161]
* Tlr6 (138820588): toll-like receptor 6 [K10169]
* Ccl5 (138830366): (RefSeq) C-C motif chemokine 5 [K12499]
* Nos2 (138830379): nitric-oxide synthase, inducible [K13241; EC 1.14.13.39]
* 138811181: transforming growth factor beta-1 proprotein isoform X1 [K13375]
* 138812781: transforming growth factor beta-1 proprotein isoform X1 [K13375]
* Tgfb2 (138841041): (RefSeq) transforming growth factor beta-2 proprotein isoform X1 [K13376]
* Tgfb3 (138832120): (RefSeq) transforming growth factor beta-3 proprotein isoform X1 [K13377]
